Pathway: Vitamin B6 metabolism - Aeromonas caviae
KEGG pathway acav00750
Organism: Aeromonas caviae (Prokaryotes > Bacteria > other Gammaproteobacteria > Aeromonas)
Projected from a reference pathway through KEGG orthologs, so not all of it need apply to this organism.
Only part of this genome's gene assignments is listed here.
Class: Metabolism > Metabolism of cofactors and vitamins

## Pyridoxal phosphate biosynthesis, erythrose-4P => pyridoxal-P (module M00124, partly present)
(1) D-Erythrose 4-phosphate <=> 4-Phospho-D-erythronate. Reaction R01825.
(2) 4-Phospho-D-erythronate <=> 2-Oxo-3-hydroxy-4-phosphobutanoate. 4-Phospho-D-erythronate + NAD+ <=> 2-Oxo-3-hydroxy-4-phosphobutanoate + NADH + H+ (R04210, EC 1.1.1.290). Catalysed by erythronate-4-phosphate dehydrogenase: VI35_12805.
(3) 2-Oxo-3-hydroxy-4-phosphobutanoate <=> O-Phospho-4-hydroxy-L-threonine. Reaction R05085.
(4) O-Phospho-4-hydroxy-L-threonine => 2-Amino-3-oxo-4-phosphonooxybutyrate. O-Phospho-4-hydroxy-L-threonine + NAD+ <=> 2-Amino-3-oxo-4-phosphonooxybutyrate + NADH + H+ (R05681, EC 1.1.1.262). Catalysed by 4-hydroxythreonine-4-phosphate dehydrogenase: pdxA (VI35_16505).
(5) 2-Amino-3-oxo-4-phosphonooxybutyrate => 3-Amino-2-oxopropyl phosphate. 2-Amino-3-oxo-4-phosphonooxybutyrate <=> 3-Amino-2-oxopropyl phosphate + CO2 (R07406, EC 1.1.1.262). Catalysed by 4-hydroxythreonine-4-phosphate dehydrogenase: pdxA.
(6) 3-Amino-2-oxopropyl phosphate => Pyridoxine phosphate. 3-Amino-2-oxopropyl phosphate + 1-Deoxy-D-xylulose 5-phosphate <=> Pyridoxine phosphate + Orthophosphate + 2 H2O (R05838, EC 2.6.99.2). Catalysed by pyridoxine 5-phosphate synthase: VI35_03310.
(7) Pyridoxine phosphate => Pyridoxal phosphate. Pyridoxine phosphate + Oxygen <=> Hydrogen peroxide + Pyridoxal phosphate (R00278, EC 1.4.3.5). Catalysed by pyridoxamine 5'-phosphate oxidase: pdxH (VI35_06105).

## Further reactions
O-Phospho-4-hydroxy-L-threonine => 4-Hydroxy-L-threonine. O-Phospho-4-hydroxy-L-threonine + H2O <=> 4-Hydroxy-L-threonine + Orthophosphate (R05086, EC 4.2.3.1). Catalysed by threonine synthase: VI35_03130, VI35_14595.
Pyridoxal => Pyridoxal phosphate. ATP + Pyridoxal <=> ADP + Pyridoxal phosphate (R00174, EC 2.7.1.35). Catalysed by pyridoxine kinase: VI35_11500.
Pyridoxine <=> Pyridoxal. Pyridoxine + Oxygen <=> Pyridoxal + Hydrogen peroxide (R01711, EC 1.4.3.5). Catalysed by pyridoxamine 5'-phosphate oxidase: pdxH.
Pyridoxine => Pyridoxine phosphate. ATP + Pyridoxine <=> ADP + Pyridoxine phosphate (R01909, EC 2.7.1.35). Catalysed by pyridoxine kinase: VI35_11500.
Pyridoxamine phosphate => Pyridoxal phosphate. Pyridoxamine phosphate + H2O + Oxygen <=> Pyridoxal phosphate + Ammonia + Hydrogen peroxide (R00277, EC 1.4.3.5). Catalysed by pyridoxamine 5'-phosphate oxidase: pdxH.
Pyridoxamine <=> Pyridoxal. Pyridoxamine + H2O + Oxygen <=> Pyridoxal + Ammonia + Hydrogen peroxide (R01710, EC 1.4.3.5). Catalysed by pyridoxamine 5'-phosphate oxidase: pdxH.
Pyridoxamine => Pyridoxamine phosphate. ATP + Pyridoxamine <=> ADP + Pyridoxamine phosphate (R02493, EC 2.7.1.35). Catalysed by pyridoxine kinase: VI35_11500.
